A KEGG organism pathway
Organism: Halogeometricum borinquense (Prokaryotes > Archaea > Methanobacteriota > Halogeometricum)
Projected from a reference pathway through KEGG orthologs, so not all of it need apply to this organism.

Reactions:
Starch => D-Glucose 1-phosphate. Starch + Orthophosphate <=> Amylose + D-Glucose 1-phosphate (R02111, EC 2.4.1.1). Catalysed by 4-alpha-glucanotransferase: Hbor_15290.
D-Glucose 1-phosphate <=> D-Glucose 6-phosphate (R08639, EC 5.4.2.2). Catalysed by phosphomannomutase / phosphoglucomutase: Hbor_02570.
D-Glucose => D-Glucose 6-phosphate. ATP + D-Glucose <=> ADP + D-Glucose 6-phosphate (R00299, EC 2.7.1.2). Catalysed by glucokinase: Hbor_27880.
D-Glucose 6-phosphate <=> D-Fructose 6-phosphate (R00771, EC 5.3.1.9). Catalysed by glucose-6-phosphate isomerase: Hbor_05630.
Cellobiose => D-Glucose. Cellobiose + H2O <=> 2 D-Glucose (R00306, EC 3.2.1.21). Catalysed by beta-glucosidase: Hbor_33610.
Cellodextrin => Cellobiose + D-Glucose. Cellodextrin + (n-2) H2O <=> (n-2) D-Glucose + Cellobiose (R02887, EC 3.2.1.21). Catalysed by beta-glucosidase: Hbor_33610.
Starch => D-Glucose. Starch + H2O <=> D-Glucose + Starch (R01790, EC 3.2.1.3). Catalysed by glucoamylase: Hbor_26450.
Maltose => D-Glucose + Amylose. Amylose + n D-Glucose <=> n Maltose (R05196, EC 2.4.1.25). Catalysed by 4-alpha-glucanotransferase: Hbor_15290.
Dextrin => D-Glucose. Dextrin + H2O <=> D-Glucose + Dextrin (R01791, EC 3.2.1.3). Catalysed by glucoamylase: Hbor_26450.
D-Fructose => D-Fructose 6-phosphate. ATP + D-Fructose <=> ADP + D-Fructose 6-phosphate (R00760, EC 2.7.1.4). Catalysed by fructokinase: Hbor_20400.
beta-D-Glucoside => D-Glucose. beta-D-Glucoside + H2O <=> D-Glucose + ROH (R03527, EC 3.2.1.21). Catalysed by beta-glucosidase: Hbor_33610.

This pathway is Starch and sucrose metabolism - Halogeometricum borinquense.
KEGG pathway hbo00500
Class: Metabolism > Carbohydrate metabolism
